GDP-alpha-D-mannose biosynthesis in Cajanus cajan

Class: Nucleotide-sugar biosynthesis. Proteins placed by automatic annotation (unreviewed entries).

Sub-pathway: alpha-D-mannose 1-phosphate from D-fructose 6-phosphate
Step 1 of 2: mannose-6-phosphate isomerase (EC 5.3.1.8). Genes: KK1_014899 (A0A151SXH4)
  D-mannose 6-phosphate = D-fructose 6-phosphate [RHEA:12356]
Step 2 of 2: phosphomannomutase (EC 5.4.2.8). Genes: KK1_019007 (A0A151TBI5)
  alpha-D-mannose 1-phosphate = D-mannose 6-phosphate [RHEA:11140]

Not placed at a step:
Other members. Genes: KK1_005224 (A0A151U048)
